# Phytohormone action > auxin > conjugation and degradation > indole-3-acetic acid-amido synthetase

Organism: Ceratophyllum demersum
Source: MapMan bin assignment (PLAZA 5.0)

Genes assigned to this bin (2):
- CDE02G2916
- CDE01G0116

Identifier: 11.2.3.1
Parent bin: Phytohormone action > auxin > conjugation and degradation
